D-ribose degradation in Necator americanus

Class: Carbohydrate metabolism. Proteins placed by automatic annotation (unreviewed entries).

Sub-pathway: D-ribose 5-phosphate from beta-D-ribopyranose
Step 2 of 2: ribokinase (EC 2.7.1.15). Genes: NECAME_08724 (W2TGX9)
  D-ribose + ATP = D-ribose 5-phosphate + ADP + H(+) [RHEA:13697]
